L-alanine biosynthesis II

Organism: Zea mays CML69
Source: MaizeGDB_E2P2_CML69 E2P2 pathway table (computationally predicted pathway/genome database)

Reaction steps:
1. pyruvate + L-glutamate <=> L-alanine + 2-oxoglutarate (EC 2.6.1.2; ALANINE-AMINOTRANSFERASE-RXN)
   enzyme: alanine transaminase, encoded by Zm00020ab028170, Zm00020ab048890, Zm00020ab109940, Zm00020ab118860, Zm00020ab226530, Zm00020ab226550, Zm00020ab302630, Zm00020ab318370, Zm00020ab331880

Genes (9): Zm00020ab028170, Zm00020ab048890, Zm00020ab109940, Zm00020ab118860, Zm00020ab226530, Zm00020ab226550, Zm00020ab302630, Zm00020ab318370, Zm00020ab331880

Identifier: ALANINE-SYN2-PWY
Pathway class: L-alanine Biosynthesis
Evidence in the reference record: experimental

Summary (from the reference record of this pathway):
Not much was known about alanine metabolism in plants until fairly recently. It has been shown that alanine is produced in large amounts and becomes one of the most abundant amino acids in plant roots under hypoxic conditions, and that alanine concentration decreases after the plants were returned to normal oxygen conditions. It is hypothesized that during hypoxia, alanine production maybe an effective mechanism used by plants to conserve nitrogen and carbon atoms that otherwise would be lost by anaerobic fermentation. Upon return to normal oxygen conditions, alanine degradation releases the stored nitrogen and carbon pools. alanine:oxoglutarate aminotransferase (AOAT) catalyzes a reversible reaction that is involved in both biosynthesis and degradation of alanine. The Arabidopsis genome has a gene family of four AOAT genes. Two of them, AOAT1 and AOAT2 (GGAT1 and GGAT2, respectively) were shown, by in vitro assay using recombinant proteins, have four aminotransferase activities, namely glutamate:glyoxylate aminotransferase, alanine:glyoxylate aminotransferase, glutamate:pyruvate aminotransferase and AOAT. The two recombinant proteins exhibited very similar Km values towards amino acid substrates glutamate and alanine, as well as the oxoacid substrates glyoxylate, pyruvate and 2-oxoglutarate. Among the four enzyme activities, glutamate:glyoxylate aminotransferase and alanine:glyoxylate aminotransferase activities were most drastically reduced in the AOAT1 knock-out plants indicating AOAT1 is primarily involved in photorespiration. In agreement with this, the enzyme is located in peroxisomes. AOAT3 (AlaAT2) is predicted located in the mitochondrion. AOAT4 (AlaAT1) is located in the cytosol. Expression of these genes is induced under hypoxic conditions. Comparison of the AOAT4 knock-out mutants with wild type plants for alanine concentration changes over hypoxic stress and the subsequent recovery indicated that AOAT4 is primarily involved in alanine breakdown during recovery from low oxygen stress. Alanine biosynthesis under hypoxia does not require AOAT4 activity. The in vivo role of AOAT2 and AOAT3 is not clear. And it is not clear which AOAT contributes to alanine biosynthesis.
